Lipid metabolism > sphingolipid biosynthesis > glycosylinositol phosphorylceramide (GIPC) biosynthesis > inositol phosphorylceramide synthase (IPCS)
Oropetium thomaeum, MapMan bin assignment (PLAZA 5.0)

Identifier: 5.4.14.1
Parent bin: Lipid metabolism > sphingolipid biosynthesis > glycosylinositol phosphorylceramide (GIPC) biosynthesis

Genes assigned to this bin (2):
- Ot_Chr3_g12794
- Ot_Chr5_gn36068
